Pathway: Streptomycin biosynthesis - Proteus terrae subsp. cibarius
KEGG pathway pcib00521
Organism: Proteus terrae subsp. cibarius (Prokaryotes > Bacteria > Enterobacteria > Proteus)
The steps and any description are KEGG's general ones. This genome's genes are matched to them by orthology.
Class: Metabolism > Biosynthesis of other secondary metabolites

dTDP-L-Rha biosynthesis, Glc-1P => dTDP-L-Rha (module M00793, partly present):
1. D-Glucose 1-phosphate => dTDP-glucose. dTTP + D-Glucose 1-phosphate <=> Diphosphate + dTDP-glucose (R02328, EC 2.7.7.24). Catalysed by glucose-1-phosphate thymidylyltransferase: rfbA (F9282_00985), rfbA (F9282_00320).
2. dTDP-glucose => dTDP-4-oxo-6-deoxy-D-glucose. dTDP-glucose <=> dTDP-4-oxo-6-deoxy-D-glucose + H2O (R06513, EC 4.2.1.46). Catalysed by dTDP-glucose 4,6-dehydratase: rffG (F9282_00980).
3. dTDP-4-oxo-6-deoxy-D-glucose => dTDP-4-dehydro-beta-L-rhamnose. Reaction R06514. No gene is listed for this step.
4. dTDP-4-dehydro-beta-L-rhamnose => dTDP-L-rhamnose. Reaction R02777. No gene is listed for this step.

Further reactions:
* D-Glucose 1-phosphate <=> D-Glucose 6-phosphate (R08639, EC 5.4.2.2). Catalysed by phosphoglucomutase: F9282_04925.
* 1D-myo-Inositol 3-phosphate => myo-Inositol. 1D-myo-Inositol 3-phosphate + H2O <=> myo-Inositol + Orthophosphate (R01187, EC 3.1.3.25). Catalysed by myo-inositol-1(or 4)-monophosphatase: suhB (F9282_13080).
